Jasmonic acid signaling

Organism: Cannabis sativa
Source: Plant Reactome R-CSC-6787011

Inferred computationally, by protein orthology, from the curated rice pathway; names of forms and residue numbers follow that pathway's proteins.

Part of: Hormone signaling, transport, and metabolism

Steps (the source gives no order; links and order are inferred where one step's product is used by another):

1. JAZ/MYC binds NINJA
Inputs: JAZ/MYC complex + NINJA
Outputs: JAZ/MYC/NINJA complex
Compartment: nucleoplasm
Where:
  JAZ/MYC complex = complex of Ghost homologue of JAZ, MYC like
  MYC like = any of Homologues of MYC like (OS01G0235700), LOC115717079
  Homologues of MYC like (OS01G0235700) = any of LOC115705645, LOC115719507
  NINJA = any of Homologues of NINJA (Os03g0419100), evm.TU.02.1302
  Homologues of NINJA (Os03g0419100) = any of evm.TU.10.1726, evm.TU.10.687
  JAZ/MYC/NINJA complex = complex of JAZ/MYC complex, NINJA
Next: step 2

2. JAZ/MYC/NINJA binds TPL
Inputs: JAZ/MYC/NINJA complex + TPL
Outputs: JAZ/MYC/NINJA/TPL complex
Compartment: nucleoplasm
Where:
  TPL = any of evm.TU.06.1902, evm.TU.05.136
  JAZ/MYC/NINJA/TPL complex = complex of JAZ/MYC/NINJA complex, TPL
Next: step 3

3. JAZ/MYC/NINJA/TPL binds HDA19
Inputs: JAZ/MYC/NINJA/TPL complex + HDA19 like
Outputs: JAZ/MYC/NINJA/TPL - HDA19
Compartment: nucleoplasm
Where:
  HDA19 like = any of LOC115702813, LOC115710180
  JAZ/MYC/NINJA/TPL - HDA19 = complex of JAZ/MYC/NINJA/TPL complex, HDA19 like
Next: step 4

4. MYC induced transcription of JA induced genes
Inputs: MYC like
Outputs: MYC induced transcription
Compartment: nucleoplasm
Inhibited by: JAZ/MYC/NINJA/TPL - HDA19

5. Jasmonate conjugation
Inputs: (-)-jasmonate + ATP + L-Ile
Outputs: Jasmonyl-isoleucine + AMP + PPi
Compartment: cytosol
Enzyme or catalyst: Jasmonyl-isoleucine synthetase, ligase activity, forming carbon-nitrogen bonds (EC 6.3)
Where:
  L-Ile = L-isoleucine zwitterion
  Jasmonyl-isoleucine = (-)-Jasmonoyl-L-isoleucine
  Jasmonyl-isoleucine synthetase = any of LOC115705838, evm.TU.01.876
Next: step 6

6. COI1 binds JA-Ile conjugate
Inputs: LOC115704948 [cytosol] + Jasmonyl-isoleucine [cytosol]
Outputs: COI1 bound to JA-Ile [cytoplasm]
Where:
  COI1 bound to JA-Ile = complex of jasmonoyl-isoleucine, LOC115704948
  jasmonoyl-isoleucine = (-)-Jasmonoyl-L-isoleucine

7. Transcription of OsOPR
Inputs: Homologues of OsOPR7 (Os08g0459600)
Outputs: Transcription of OsOPR
Compartment: nucleoplasm
Activators (+): MYC like
Inhibited by: JAZ/MYC complex
Where:
  Homologues of OsOPR7 (Os08g0459600) = any of evm.TU.02.915, novel_gene_413_5bd9a17a, novel_gene_414_5bd9a17a, evm.TU.02.919

8. SLR1 (Os03g0707600) [cytosol] Transcription repression by SLR1 [nucleoplasm]
Inputs: evm.TU.04.128 [cytosol]
Outputs: Transcription repression by SLR1 [nucleoplasm]

9. ORA59/ERF Like [nucleoplasm] upregulation of ERF [nucleoplasm]
Inputs: evm.TU.04.2418
Outputs: upregulation of ERF
Compartment: nucleoplasm

Members (19): LOC115702813, LOC115704948, LOC115705645, LOC115705838, LOC115710180, LOC115717079, LOC115719507, evm.TU.01.876, evm.TU.02.1302, evm.TU.02.915, evm.TU.02.919, evm.TU.04.128, evm.TU.04.2418, evm.TU.05.136, evm.TU.06.1902, evm.TU.10.1726, evm.TU.10.687, novel_gene_413_5bd9a17a, novel_gene_414_5bd9a17a